MapMan bin: Phytohormone action > signalling peptides > NCRP (non-cysteine-rich-peptide) category > CLE-peptide activity
Species: Actinidia chinensis
Database: MapMan bin assignment (PLAZA 5.0)
Identifier: 11.10.1.10
Parent bin: Phytohormone action > signalling peptides > NCRP (non-cysteine-rich-peptide) category
Child terms with annotated genes: Phytohormone action > signalling peptides > NCRP (non-cysteine-rich-peptide) category > CLE-peptide activity > CLE-precursor polypeptide (5)

Phytohormone action > signalling peptides > NCRP (non-cysteine-rich-peptide) category > CLE-peptide activity > CLE-precursor polypeptide (5):
- Actinidia06052
- Actinidia12285
- Actinidia16295
- Actinidia35477
- Actinidia37064
